# Tryptophan metabolism - Corynebacterium sp. SCR221107
KEGG pathway cors00380
Organism: Corynebacterium sp. SCR221107 (Prokaryotes > Bacteria > Actinomycetota > Corynebacterium)
Projected from a reference pathway through KEGG orthologs, so not all of it need apply to this organism.
Class: Metabolism > Amino acid metabolism

Reactions:
3-Hydroxyanthranilate => Cinnavalininate. 2 3-Hydroxyanthranilate + 4 Oxygen <=> Cinnavalininate + 2 Superoxide + 2 Hydrogen peroxide + 2 H+ (R02670, EC 1.11.1.6). Catalysed by catalase: PAB09_12305.
(Indol-3-yl)acetamide => Indole-3-acetate. (Indol-3-yl)acetamide + H2O <=> Indole-3-acetate + Ammonia (R03096, EC 3.5.1.4). Catalysed by amidase: PAB09_01525, PAB09_12775.
2-Oxoadipate => Glutaryl-CoA. 2-Oxoadipate + CoA + NAD+ <=> Glutaryl-CoA + CO2 + NADH + H+ (R01933, EC 1.2.1.-). Catalysed by dihydrolipoyl dehydrogenase: lpdA (PAB09_01655).
Glutaryl-CoA => Crotonoyl-CoA. Glutaryl-CoA + Electron-transferring flavoprotein <=> Crotonoyl-CoA + Reduced electron-transferring flavoprotein + CO2 (R02488, EC 1.3.8.6). Catalysed by glutaryl-CoA dehydrogenase: PAB09_01000, PAB09_04715.
Crotonoyl-CoA => (S)-3-Hydroxybutanoyl-CoA. (S)-3-Hydroxybutanoyl-CoA <=> Crotonoyl-CoA + H2O (R03026, EC 4.2.1.17). Catalysed by enoyl-CoA hydratase: PAB09_04670.
Acetoacetyl-CoA => Acetyl-CoA. 2 Acetyl-CoA <=> CoA + Acetoacetyl-CoA (R00238, EC 2.3.1.9). Catalysed by acetyl-CoA C-acetyltransferase: PAB09_00955, PAB09_03855, PAB09_04660, PAB09_07250.
